Organism: Lotus japonicus
Source: MapMan bin assignment (PLAZA 5.0)

Genes assigned to this bin (2):
- Lj2g0008762
- Lj5g0008955

MapMan bin: External stimuli response > gravity > sensing and signalling > regulatory protein factor (RLD)
Identifier: 26.3.1.3
Parent bin: External stimuli response > gravity > sensing and signalling
